Lyases: carbon-sulfur lyases (EC 4.4) in the metabolic network bigg_Recon3D of Homo sapiens (Human)

- Lactoylglutathione lyase (LGTHL): methylglyoxal + glutathione => (R)-S-lactoylglutathione [cytoplasm]. Genes: GLO1. EC 4.4.1.5
- Leukotriene C4 synthase (LTC4Sr): leukotriene A4 + glutathione => leukotriene C4 [endoplasmic reticulum]. Genes: MGST2 or MGST3 or LTC4S. EC 4.4.1.20
- Leukotriene-C4 Synthase (HMR_1081): leukotriene A4 + glutathione => leukotriene C4 [cytoplasm]. Genes: LTC4S. EC 4.4.1.20
- S-(hydroxymethyl)glutathione synthase Methane metabolism (r1377): formaldehyde + glutathione <=> S-(hydroxymethyl)glutathione [cytoplasm]. EC 4.4.1.22
- Cystathionine g lyase (CYSTGL): L,L-cystathionine + H2O => 2-oxobutanoate + NH4(+) + L-cysteine [cytoplasm]. Genes: CTH. EC 4.4.1.1
- L-Cysteine L-homocysteine-lyase (deaminating) Cysteine metabolism (r0193): hydrogen sulfide + H(+) + pyruvate + NH4(+) <=> L-cysteine + H2O [cytoplasm]. Genes: CTH. EC 4.4.1.1
